One subsystem of AGORA2 Brachybacterium paraconglomeratum LC44, a genome-scale metabolic model of Brachybacterium paraconglomeratum LC44, version 2.01: 13 reactions and 16 genes.

1. N-acetylneuraminate synthase, EC 2.5.1.56, 4.1.3.19
   N-acetyl-D-mannosamine + Water + Phosphoenolpyruvate -> N-acetylneuraminate + hydrogenphosphate  (cytosol)
   Genes: g.23654.CDS.414 or g.23654.CDS.1274

2. CMP Sialic Acid Synthase, EC 2.7.7.43
   N-acetylneuraminate + CTP -> CMP-N-acetyl-beta-neuraminate(2-) + Diphosphate  (cytosol)
   Genes: g.23654.CDS.1631

3. N-Acetylglucosamine-6-Phosphate Deacetylase, EC 3.5.1.25
   N-acetyl-D-glucosamine 6-phosphate(2-) + Water -> Acetate + D-Glucosamine 6-phosphate  (cytosol)
   Genes: g.23654.CDS.519

4. Glucosamine-6-Phosphate Deaminase, EC 3.5.99.6
   D-Glucosamine 6-phosphate + Water -> D-Fructose 6-phosphate + Ammonium  (cytosol)
   Genes: g.23654.CDS.2861

5. Glutamine-Fructose-6-Phosphate Transaminase, EC 2.6.1.16
   D-Fructose 6-phosphate + L-glutamine -> D-Glucosamine 6-phosphate + L-glutamate  (cytosol)
   Genes: 1064537.3.1170.peg

6. Hexosaminidase, EC 3.2.1.52
   N,N-diacetylchitobiose + Water <-> 2 N-acetyl-D-glucosamine  (cytosol)
   Genes: g.23654.CDS.421 or g.23654.CDS.1776 or g.23654.CDS.871

7. CDPglucose 4,6-hydro-lyase, EC 4.2.1.45
   CDPglucose -> CDP-4-dehydro-6-deoxy-D-glucose + Water  (cytosol)
   Genes: g.23654.CDS.3163

8. UDP-N-Acetylglucosamine Diphosphorylase, EC 2.7.7.23
   N-Acetyl-D-glucosamine 1-phosphate + proton + UTP -> Diphosphate + UDP-N-acetyl-alpha-D-glucosamine(2-)  (cytosol)
   Genes: 1064537.3.1998_5_4.peg

9. UDP-N-acetylglucosamine 2-epimerase, EC 5.1.3.14
   UDP-N-acetyl-alpha-D-glucosamine(2-) <-> UDP-N-acetyl-D-mannosamine  (cytosol)

10. beta-1,4-N-acetylmannosaminyltransferase, EC 2.4.1.187
   UDP-N-acetyl-D-mannosamine + Undecaprenyl diphospho N-acetyl-glucosamine <-> N-Acetyl-beta-D-mannosaminyl-1,4-N-acetyl-D- glucosaminyldiphosphoundecaprenol + proton + UDP  (cytosol)

11. UDP-N-Acetylglucosamine 4-Epimerase, EC 5.1.3.7
   UDP-N-acetyl-alpha-D-glucosamine(2-) <-> UDP-N-acetyl-D-galactosamine(2-)  (cytosol)
   Genes: g.23654.CDS.540 or g.23654.CDS.2054

12. UDP-N-acetylglucosamine 1-carboxyvinyltransferase (EC 2.5.1.7)
   Phosphoenolpyruvate + UDP-N-acetyl-alpha-D-glucosamine(2-) <-> hydrogenphosphate + UDP-N-acetyl-3-O-(1-carboxyvinyl)-D-glucosamine  (cytosol)
   Genes: g.23654.CDS.3027 or g.23654.CDS.2439

13. UDPgalactopyranose mutase, EC 5.4.99.9
   UDP-D-galactose(2-) -> UDP-D-galacto-1,4-furanose  (cytosol)
   Genes: g.23654.CDS.703

Subsystem: Aminosugar metabolism